EMBL GEMs Brevundimonas viscosa CGMCC 1 10683: Histidine metabolism
Organism: Brevundimonas viscosa CGMCC 1 10683
14 reactions and 16 genes.
The model file names no subsystems; reactions are grouped by the subsystem or pathway that their identifiers have in BiGG, VMH, KEGG or MetaCyc, so a group may be only a fragment of its pathway.

1. Histidinol-phosphatase (HISTP), EC 3.1.3.15
   H2O + L-Histidinol phosphate -> L-Histidinol + Phosphate  (cytosol)
   Genes: WP_092308787.1 or WP_092310760.1

2. Histidinol dehydrogenase (HISTD), EC 1.1.1.23
   H2O + L-Histidinol + 2 NAD+ -> 3 H+ + L-Histidine + 2 NADH  (cytosol)
   Genes: WP_092310624.1

3. Histidase r (HISDr), EC 4.3.1.3
   L-Histidine -> Ammonium + Urocanate  (cytosol)
   Genes: WP_092310316.1

4. Urocanase (URCN), EC 4.2.1.49
   H2O + Urocanate -> 4-Imidazolone-5-propanoate  (cytosol)
   Genes: WP_092310319.1

5. Imidazolonepropionase (IZPN), EC 3.5.2.7
   H2O + 4-Imidazolone-5-propanoate -> H+ + N-Formimidoyl-L-glutamate  (cytosol)
   Genes: WP_092306925.1 or WP_092310322.1

6. Formimidoylglutamase (FGLU), EC 3.5.3.8
   H+ + H2O + N-Formimidoyl-L-glutamate -> L-Glutamate + Formamide  (cytosol)
   Genes: WP_092310736.1

7. N-Formyl-L-glutamate amidohydrolase (NFORGLUAH), EC 3.5.1.68
   H2O + N-Formyl-L-glutamate -> Formate + L-Glutamate + 2 H+  (cytosol)
   Genes: WP_092306440.1

8. Phosphoribosylpyrophosphate synthetase (PRPPS), EC 2.7.6.1
   ATP + Alpha-D-Ribose 5-phosphate <-> AMP + H+ + 5-Phospho-alpha-D-ribose 1-diphosphate  (cytosol)
   Genes: WP_092308796.1 or WP_092312213.1

9. ATP phosphoribosyltransferase (ATPPRT), EC 2.4.2.17
   ATP + 5-Phospho-alpha-D-ribose 1-diphosphate -> Diphosphate + 1-(5-Phosphoribosyl)-ATP  (cytosol)
   Genes: WP_092310627.1

10. Phosphoribosyl-ATP pyrophosphatase (PRATPP), EC 3.6.1.31
   H2O + 1-(5-Phosphoribosyl)-ATP -> H+ + Diphosphate + 1-(5-Phosphoribosyl)-AMP  (cytosol)
   Genes: WP_092310611.1

11. Phosphoribosyl-AMP cyclohydrolase (PRAMPC), EC 3.5.4.19
   H2O + 1-(5-Phosphoribosyl)-AMP -> 1-(5-Phosphoribosyl)-5-[(5-phosphoribosylamino)methylideneamino]imidazole-4-carboxamide  (cytosol)
   Genes: WP_092310611.1

12. 1-(5-phosphoribosyl)-5-[(5-phosphoribosylamino)methylideneamino)imidazole-4-carboxamide isomerase (PRMICI), EC 5.3.1.16
   1-(5-Phosphoribosyl)-5-[(5-phosphoribosylamino)methylideneamino]imidazole-4-carboxamide <-> 5-[(5-phospho-1-deoxyribulos-1-ylamino)methylideneamino]-1-(5-phosphoribosyl)imidazole-4-carboxamide  (cytosol)
   Genes: WP_092310617.1

13. Imidazole-glycerol-3-phosphate synthase (IG3PS), EC 4.1.3.-
   L-Glutamine + 5-[(5-phospho-1-deoxyribulos-1-ylamino)methylideneamino]-1-(5-phosphoribosyl)imidazole-4-carboxamide -> 5-Amino-1-(5-Phospho-D-ribosyl)imidazole-4-carboxamide + D-erythro-1-(Imidazol-4-yl)glycerol 3-phosphate + L-Glutamate + H+  (cytosol)
   Genes: WP_092310614.1 and WP_092310621.1

14. Imidazoleglycerol-phosphate dehydratase (IGPDH), EC 4.2.1.19
   D-erythro-1-(Imidazol-4-yl)glycerol 3-phosphate -> H2O + 3-(Imidazol-4-yl)-2-oxopropyl phosphate  (cytosol)
   Genes: WP_092310760.1

Genes: WP_092310627.1, WP_092310736.1, WP_092310316.1, WP_092310624.1, WP_092308787.1, WP_092310760.1, WP_092310614.1, WP_092310621.1, WP_092306925.1, WP_092310322.1, WP_092306440.1, WP_092310611.1, WP_092310617.1, WP_092308796.1, WP_092312213.1, WP_092310319.1